Organism: Microbacterium oryzae. Proteins placed by automatic annotation (unreviewed entries).

Sub-pathway: ADP-L-glycero-beta-D-manno-heptose from D-glycero-beta-D-manno-heptose 7-phosphate
Step 3 of 4: D-glycero-beta-D-manno-heptose 1-phosphate adenylyltransferase (EC 2.7.7.70); D-glycero-beta-D-manno-heptose-7-phosphate kinase (EC 2.7.1.167). Genes: rfaE2 (D7D94_02820, A0A6I6E5X7)
  D-glycero-beta-D-manno-heptose 1-phosphate + ATP + H(+) = ADP-D-glycero-beta-D-manno-heptose + diphosphate [RHEA:27465]
  D-glycero-beta-D-manno-heptose 7-phosphate + ATP = D-glycero-beta-D-manno-heptose 1,7-bisphosphate + ADP + H(+) [RHEA:27473]

Pathway: ADP-L-glycero-beta-D-manno-heptose biosynthesis (nucleotide-sugar biosynthesis) in Microbacterium oryzae.
